# Oxidative phosphorylation - Streptococcus iniae ISNO
KEGG pathway sio00190
Organism: Streptococcus iniae ISNO (Prokaryotes > Bacteria > Bacilli > Streptococcus)
Derived from the reference map by orthology, which does not show that the pathway is active here.
Class: Metabolism > Energy metabolism

[Genes]
* DW64_00660: NADH dehydrogenase [K03885; EC 1.6.5.9]
* DW64_00665: cytochrome D ubiquinol oxidase subunit I [K00425; EC 7.1.1.7]
* DW64_00670: cytochrome C oxidase assembly protein [K00426; EC 7.1.1.7]
* DW64_05840: ATP F0F1 synthase subunit alpha [K02111; EC 7.1.2.2, 7.2.2.1]
* DW64_05830: ATP synthase subunit beta [K02112; EC 7.1.2.2, 7.2.2.1]
* DW64_05835: ATP synthase F0F1 subunit gamma [K02115]
* DW64_05845: ATP synthase F0F1 subunit delta [K02113]
* DW64_05825: ATP synthase F0F1 subunit epsilon [K02114]
* DW64_05855: ATP synthase F0F1 subunit A [K02108]
* DW64_05850: ATP synthase F0F1 subunit B [K02109]
* DW64_05860: ATP F0F1 synthase subunit C [K02110]
* DW64_07270: inorganic pyrophosphatase [K15986; EC 3.6.1.1]

[Modules complete in this genome]
* F-type ATPase, prokaryotes and chloroplasts (M00157)
